Pathway: Purine metabolism - Carica papaya (papaya)
KEGG pathway cpap00230
Organism: Carica papaya (papaya) (Eukaryotes > Plants > Eudicots > Papaya family)
Derived from the reference map by orthology, which does not show that the pathway is active here.
Class: Metabolism > Nucleotide metabolism

Guanine ribonucleotide biosynthesis, IMP => GDP,GTP (module M00050, complete in this genome):
(1) IMP => Xanthosine 5'-phosphate. IMP + NAD+ + H2O <=> Xanthosine 5'-phosphate + NADH + H+ (R01130, EC 1.1.1.205). Catalysed by IMP dehydrogenase: 110825419.
(2) Xanthosine 5'-phosphate => GMP. ATP + Xanthosine 5'-phosphate + Ammonia <=> AMP + Diphosphate + GMP (R01230, EC 6.3.5.2). Catalysed by GMP synthase (glutamine-hydrolysing): 110824757. Alternatively: ATP + Xanthosine 5'-phosphate + L-Glutamine + H2O <=> AMP + Diphosphate + GMP + L-Glutamate (R01231, EC 6.3.5.2). Catalysed by GMP synthase (glutamine-hydrolysing): 110824757.
(3) GMP <=> GDP. ATP + GMP <=> ADP + GDP (R00332, EC 2.7.4.8). Catalysed by guanylate kinase: AGK2 (110811285), 110819966.
(4) GDP <=> GTP. ATP + GDP <=> ADP + GTP (R00330, EC 2.7.4.6). Catalysed by nucleoside-diphosphate kinase: 110812351, NDPK1 (110818667), NDPK2 (110823055).

Deoxyribonucleotide biosynthesis, ADP/GDP/CDP/UDP => dATP/dGTP/dCTP/dUTP (module M00053, complete in this genome):
(1) ADP => dADP. dADP + Thioredoxin disulfide + H2O <=> Thioredoxin + ADP (R02017, EC 1.17.4.1). Catalysed by ribonucleoside-diphosphate reductase subunit M1: RNR1 (110812918); ribonucleoside-diphosphate reductase subunit M2: TSO2 (110807447), RNR2A (110819935).
(2) dADP <=> dATP. ATP + dADP <=> ADP + dATP (R01137, EC 2.7.4.6). Catalysed by nucleoside-diphosphate kinase: 110812351, NDPK1, NDPK2.
(3) New starting compound: GDP => dGDP. dGDP + Thioredoxin disulfide + H2O <=> GDP + Thioredoxin (R02019, EC 1.17.4.1). Catalysed by ribonucleoside-diphosphate reductase subunit M1: RNR1; ribonucleoside-diphosphate reductase subunit M2: TSO2, RNR2A.
(4) dGDP <=> dGTP. ATP + dGDP <=> ADP + dGTP (R01857, EC 2.7.4.6). Catalysed by nucleoside-diphosphate kinase: 110812351, NDPK1, NDPK2.
(5) New starting compound: CDP => dCDP. dCDP + Thioredoxin disulfide + H2O <=> Thioredoxin + CDP (R02024, EC 1.17.4.1). Catalysed by ribonucleoside-diphosphate reductase subunit M1: RNR1; ribonucleoside-diphosphate reductase subunit M2: TSO2, RNR2A.
(6) dCDP => dCTP. ATP + dCDP <=> ADP + dCTP (R02326, EC 2.7.4.6). Catalysed by nucleoside-diphosphate kinase: 110812351, NDPK1, NDPK2.
(7) New starting compound: UDP => dUDP. dUDP + Thioredoxin disulfide + H2O <=> Thioredoxin + UDP (R02018, EC 1.17.4.1). Catalysed by ribonucleoside-diphosphate reductase subunit M1: RNR1; ribonucleoside-diphosphate reductase subunit M2: TSO2, RNR2A.
(8) dUDP => dUTP. ATP + dUDP <=> ADP + dUTP (R02331, EC 2.7.4.6). Catalysed by nucleoside-diphosphate kinase: 110812351, NDPK1, NDPK2.

De novo purine biosynthesis, PRPP + glutamine => IMP (module M00048, partly present):
(1) 5-Phospho-alpha-D-ribose 1-diphosphate + L-Glutamine => 5-Phosphoribosylamine. 5-Phosphoribosylamine + Diphosphate + L-Glutamate <=> L-Glutamine + 5-Phospho-alpha-D-ribose 1-diphosphate + H2O (R01072, EC 2.4.2.14). Catalysed by amidophosphoribosyltransferase: 110808217.
(2) 5-Phosphoribosylamine => 5'-Phosphoribosylglycinamide. ATP + 5-Phosphoribosylamine + Glycine <=> ADP + Orthophosphate + 5'-Phosphoribosylglycinamide (R04144, EC 6.3.4.13). Catalysed by phosphoribosylamine---glycine ligase: PUR2 (110809966).
(3) 5'-Phosphoribosylglycinamide => 5'-Phosphoribosyl-N-formylglycinamide. 10-Formyltetrahydrofolate + 5'-Phosphoribosylglycinamide <=> Tetrahydrofolate + 5'-Phosphoribosyl-N-formylglycinamide (R04325, EC 2.1.2.2). Catalysed by phosphoribosylglycinamide formyltransferase: 110811462.
(4) 5'-Phosphoribosyl-N-formylglycinamide => 2-(Formamido)-N1-(5'-phosphoribosyl)acetamidine. Reaction R04463. No gene is listed for this step.
(5) 2-(Formamido)-N1-(5'-phosphoribosyl)acetamidine => Aminoimidazole ribotide. ATP + 2-(Formamido)-N1-(5'-phosphoribosyl)acetamidine <=> ADP + Orthophosphate + Aminoimidazole ribotide (R04208, EC 6.3.3.1). Catalysed by phosphoribosylformylglycinamidine cyclo-ligase: PUR5 (110821846).
(6) Aminoimidazole ribotide => 5-Carboxyamino-1-(5-phospho-D-ribosyl)imidazole. Reaction R07404. No gene is listed for this step.
(7) 5-Carboxyamino-1-(5-phospho-D-ribosyl)imidazole <=> 1-(5-Phospho-D-ribosyl)-5-amino-4-imidazolecarboxylate. Reaction R07405. No gene is listed for this step.
- Alternative to steps 6-7: Aminoimidazole ribotide <=> 1-(5-Phospho-D-ribosyl)-5-amino-4-imidazolecarboxylate. 1-(5-Phospho-D-ribosyl)-5-amino-4-imidazolecarboxylate <=> Aminoimidazole ribotide + CO2 (R04209, EC 4.1.1.21). Catalysed by phosphoribosylaminoimidazole carboxylase: 110807756.
(8) 1-(5-Phospho-D-ribosyl)-5-amino-4-imidazolecarboxylate <=> 1-(5'-Phosphoribosyl)-5-amino-4-(N-succinocarboxamide)-imidazole. ATP + 1-(5-Phospho-D-ribosyl)-5-amino-4-imidazolecarboxylate + L-Aspartate <=> ADP + Orthophosphate + 1-(5'-Phosphoribosyl)-5-amino-4-(N-succinocarboxamide)-imidazole (R04591, EC 6.3.2.6). Catalysed by phosphoribosylaminoimidazole-succinocarboxamide synthase: PUR7 (110806747).
(9) 1-(5'-Phosphoribosyl)-5-amino-4-(N-succinocarboxamide)-imidazole <=> 1-(5'-Phosphoribosyl)-5-amino-4-imidazolecarboxamide. 1-(5'-Phosphoribosyl)-5-amino-4-(N-succinocarboxamide)-imidazole <=> Fumarate + 1-(5'-Phosphoribosyl)-5-amino-4-imidazolecarboxamide (R04559, EC 4.3.2.2). Catalysed by adenylosuccinate lyase: 110819312.
(10) 1-(5'-Phosphoribosyl)-5-amino-4-imidazolecarboxamide => 1-(5'-Phosphoribosyl)-5-formamido-4-imidazolecarboxamide. 10-Formyltetrahydrofolate + 1-(5'-Phosphoribosyl)-5-amino-4-imidazolecarboxamide <=> Tetrahydrofolate + 1-(5'-Phosphoribosyl)-5-formamido-4-imidazolecarboxamide (R04560, EC 2.1.2.3). Catalysed by phosphoribosylaminoimidazolecarboxamide formyltransferase / IMP cyclohydrolase: 110817450.
(11) 1-(5'-Phosphoribosyl)-5-formamido-4-imidazolecarboxamide <=> IMP. IMP + H2O <=> 1-(5'-Phosphoribosyl)-5-formamido-4-imidazolecarboxamide (R01127, EC 3.5.4.10). Catalysed by phosphoribosylaminoimidazolecarboxamide formyltransferase / IMP cyclohydrolase: 110817450.

Adenine ribonucleotide degradation, AMP => Urate (module M00958, partly present):
(1) AMP => IMP. AMP + H2O <=> IMP + Ammonia (R00181, EC 3.5.4.6). Catalysed by AMP deaminase: FAC1 (110820890), 110822726.
(2) IMP => Inosine. IMP + H2O <=> Inosine + Orthophosphate (R01126, EC 3.1.3.5). Catalysed by 5'/3'-nucleotidase: 110814077, 110818304.
(3) From the substrate of step 1: AMP => Adenosine. AMP + H2O <=> Adenosine + Orthophosphate (R00183, EC 3.1.3.5). Catalysed by 5'/3'-nucleotidase: 110814077, 110818304.
(4) Adenosine => Inosine. Reaction R01560. No gene is listed for this step.
(5) Inosine <=> Hypoxanthine. Reaction R01863. No gene is listed for this step.
(6) Hypoxanthine => Xanthine. Hypoxanthine + NAD+ + H2O <=> Xanthine + NADH + H+ (R01768, EC 1.17.1.4). Catalysed by xanthine dehydrogenase/oxidase: 110811823. Alternatively: Hypoxanthine + Oxygen + H2O <=> Xanthine + Hydrogen peroxide (R01769, EC 1.17.3.2). Catalysed by xanthine dehydrogenase/oxidase: 110811823.
(7) Xanthine => Urate. Xanthine + NAD+ + H2O <=> Urate + NADH + H+ (R02103, EC 1.17.1.4). Catalysed by xanthine dehydrogenase/oxidase: 110811823. Alternatively: Xanthine + H2O + Oxygen <=> Urate + Hydrogen peroxide (R02107, EC 1.17.3.2). Catalysed by xanthine dehydrogenase/oxidase: 110811823.

Purine degradation, xanthine => urea (module M00546, partly present):
(1) Xanthine => Urate. Reaction R02103 (110811823), as in step 7 of module M00958. Alternatively: Reaction R02107 (110811823), as in step 7 of module M00958.
(2) Urate => 5-Hydroxyisourate. Urate + Oxygen + H2O <=> 5-Hydroxyisourate + Hydrogen peroxide (R02106, EC 1.7.3.3). Catalysed by urate oxidase: 110814496.
(3) 5-Hydroxyisourate => 5-Hydroxy-2-oxo-4-ureido-2,5-dihydro-1H-imidazole-5-carboxylate. 5-Hydroxyisourate + H2O <=> 5-Hydroxy-2-oxo-4-ureido-2,5-dihydro-1H-imidazole-5-carboxylate (R06601, EC 3.5.2.17). Catalysed by 5-hydroxyisourate hydrolase / 2-oxo-4-hydroxy-4-carboxy-5-ureidoimidazoline decarboxylase: 110812760.
(4) 5-Hydroxy-2-oxo-4-ureido-2,5-dihydro-1H-imidazole-5-carboxylate => (S)-Allantoin. 5-Hydroxy-2-oxo-4-ureido-2,5-dihydro-1H-imidazole-5-carboxylate <=> (S)-Allantoin + CO2 (R06604, EC 4.1.1.97). Catalysed by 5-hydroxyisourate hydrolase / 2-oxo-4-hydroxy-4-carboxy-5-ureidoimidazoline decarboxylase: 110812760.
(5) (S)-Allantoin <=> Allantoate. (S)-Allantoin + H2O <=> Allantoate (R02425, EC 3.5.2.5). Catalysed by allantoinase: ALN (110817797).
(6) Allantoate <=> Urea. Reaction R02422. No gene is listed for this step.

Adenine ribonucleotide biosynthesis, IMP => ADP,ATP (module M00049, partly present):
(1) IMP => N6-(1,2-Dicarboxyethyl)-AMP. Reaction R01135. No gene is listed for this step.
(2) N6-(1,2-Dicarboxyethyl)-AMP => AMP. N6-(1,2-Dicarboxyethyl)-AMP <=> Fumarate + AMP (R01083, EC 4.3.2.2). Catalysed by adenylosuccinate lyase: 110819312.
(3) AMP <=> ADP. ATP + AMP <=> 2 ADP (R00127, EC 2.7.4.3). Catalysed by adenylate kinase: AMK2 (110815048), 110820411, ADK1 (110820585), 110824065, 110824090, 110825273; adenylate kinase: AAK6 (110821734).
(4) ADP <=> ATP. ATP + NDP <=> ADP + Nucleoside triphosphate (R00331, EC 2.7.4.6). Catalysed by nucleoside-diphosphate kinase: 110812351, NDPK1, NDPK2.

Further reactions:
- GMP => Guanosine. GMP + H2O <=> Guanosine + Orthophosphate (R01227, EC 3.1.3.5). Catalysed by 5'/3'-nucleotidase: 110814077, 110818304.
- D-Ribose 5-phosphate => 5-Phospho-alpha-D-ribose 1-diphosphate. ATP + D-Ribose 5-phosphate <=> AMP + 5-Phospho-alpha-D-ribose 1-diphosphate (R01049, EC 2.7.6.1). Catalysed by ribose-phosphate pyrophosphokinase: 110822248.
- 1-(5'-Phosphoribosyl)-5-amino-4-imidazolecarboxamide <=> 5-Amino-4-imidazolecarboxyamide. 1-(5'-Phosphoribosyl)-5-amino-4-imidazolecarboxamide + Diphosphate <=> 5-Amino-4-imidazolecarboxyamide + 5-Phospho-alpha-D-ribose 1-diphosphate (R04378, EC 2.4.2.7). Catalysed by adenine phosphoribosyltransferase: 110806445, APT3 (110817564), APT1 (110826290).
- Hypoxanthine => IMP. IMP + Diphosphate <=> Hypoxanthine + 5-Phospho-alpha-D-ribose 1-diphosphate (R01132, EC 2.4.2.8). Catalysed by hypoxanthine phosphoribosyltransferase: HGPT (110818029).
- dAMP <=> dADP. ATP + dAMP <=> ADP + dADP (R01547, EC 2.7.4.3). Catalysed by adenylate kinase: AMK2, 110820411, ADK1, 110824065, 110824090, 110825273; adenylate kinase: AAK6.
- dAMP <=> Deoxyadenosine. dAMP + H2O <=> Deoxyadenosine + Orthophosphate (R02088, EC 3.1.3.5, 3.1.3.89). Catalysed by 5'/3'-nucleotidase: 110814077, 110818304; 5'-deoxynucleotidase: 110812651, 110824269.
- Adenine => 8-Hydroxyadenine. Adenine + NAD+ + H2O <=> 8-Hydroxyadenine + NADH + H+ (R12987, EC 1.17.1.4). Catalysed by xanthine dehydrogenase/oxidase: 110811823.
- 8-Hydroxyadenine => 2,8-Dihydroxyadenine. 8-Hydroxyadenine + NAD+ + H2O <=> 2,8-Dihydroxyadenine + NADH + H+ (R12988, EC 1.17.1.4). Catalysed by xanthine dehydrogenase/oxidase: 110811823.
- 8-Hydroxyadenine => 2,8-Dihydroxyadenine. 8-Hydroxyadenine + H2O + Oxygen <=> 2,8-Dihydroxyadenine + Hydrogen peroxide (R12990, EC 1.17.3.2). Catalysed by xanthine dehydrogenase/oxidase: 110811823.
- Adenine => 8-Hydroxyadenine. Adenine + H2O + Oxygen <=> 8-Hydroxyadenine + Hydrogen peroxide (R12989, EC 1.17.3.2). Catalysed by xanthine dehydrogenase/oxidase: 110811823.
- AMP <=> Adenine. AMP + Diphosphate <=> Adenine + 5-Phospho-alpha-D-ribose 1-diphosphate (R00190, EC 2.4.2.7). Catalysed by adenine phosphoribosyltransferase: 110806445, APT3, APT1.
- Adenosine <=> AMP. ATP + Adenosine <=> ADP + AMP (R00185, EC 2.7.1.20). Catalysed by adenosine kinase: ADK2 (110811258).
- Xanthine => Xanthosine 5'-phosphate. Xanthosine 5'-phosphate + Diphosphate <=> Xanthine + 5-Phospho-alpha-D-ribose 1-diphosphate (R02142, EC 2.4.2.8). Catalysed by hypoxanthine phosphoribosyltransferase: HGPT.
- Xanthosine 5'-phosphate => Xanthosine. Xanthosine 5'-phosphate + H2O <=> Xanthosine + Orthophosphate (R02719, EC 3.1.3.5). Catalysed by 5'/3'-nucleotidase: 110814077, 110818304.
- (S)-Ureidoglycolate <=> Ammonia + CO2 + Glyoxylate. (S)-Ureidoglycolate + H2O <=> Glyoxylate + 2 Ammonia + CO2 (R00469, EC 3.5.1.116). Catalysed by ureidoglycolate amidohydrolase: UAH (110814033).
- Urea => HCO3- + Ammonia. Urea + 2 H2O <=> HCO3- + 2 Ammonia (R13420, EC 3.5.1.5). Catalysed by urease: URE (110816000).
- ADP => AMP. ADP + H2O <=> AMP + Orthophosphate (R00122, EC 3.6.1.5). Catalysed by apyrase: 110809128, 110810648; apyrase: 110818461.
- P1,P4-Bis(5'-adenosyl)tetraphosphate => ATP. P1,P4-Bis(5'-adenosyl)tetraphosphate + H2O <=> ATP + AMP (R00184, EC 3.6.1.17). Catalysed by bis(5'-nucleosidyl)-tetraphosphatase: NUDX25 (110813424).
- ATP => ADP. ATP + H2O <=> ADP + Orthophosphate (R00086, EC 3.6.1.15, 3.6.1.5). Catalysed by apyrase: 110809128, 110810648; nucleoside-triphosphatase: 110825333; apyrase: 110818461.
- ATP => AMP. ATP + H2O <=> AMP + Diphosphate (R00087, EC 3.6.1.9). Catalysed by ectonucleotide pyrophosphatase/phosphodiesterase family member 1/3: 110811179.
- Guanine => GMP. GMP + Diphosphate <=> Guanine + 5-Phospho-alpha-D-ribose 1-diphosphate (R01229, EC 2.4.2.8). Catalysed by hypoxanthine phosphoribosyltransferase: HGPT.
- Guanosine => Xanthosine. Guanosine + H2O <=> Xanthosine + Ammonia (R02145, EC 3.5.4.15). Catalysed by guanosine deaminase: 110826192.
- GDP => GMP. GDP + H2O <=> GMP + Orthophosphate (R00328, EC 3.6.1.5). Catalysed by apyrase: 110809128, 110810648; apyrase: 110818461.
- dGTP => dGMP. dGTP + H2O <=> dGMP + Diphosphate (R01855, EC 3.6.1.-). Catalysed by XTP/dITP diphosphohydrolase: 110813996.
- dGMP <=> Deoxyguanosine. dGMP + H2O <=> Deoxyguanosine + Orthophosphate (R01968, EC 3.1.3.5, 3.1.3.89). Catalysed by 5'/3'-nucleotidase: 110814077, 110818304; 5'-deoxynucleotidase: 110812651, 110824269.
- dGMP <=> dGDP. ATP + dGMP <=> ADP + dGDP (R02090, EC 2.7.4.8). Catalysed by guanylate kinase: AGK2, 110819966.
- N6-Succino-2-amino-2'-deoxyadenylate => dZMP. N6-Succino-2-amino-2'-deoxyadenylate <=> dZMP + Fumarate (R12851, EC 4.3.2.2). Catalysed by adenylosuccinate lyase: 110819312.
- dZMP => dZDP. dZMP + ATP <=> dZDP + ADP (R12852, EC 2.7.4.8). Catalysed by guanylate kinase: AGK2, 110819966.
- dZDP => dZTP. dZDP + ATP <=> dZTP + ADP (R12853, EC 2.7.4.6). Catalysed by nucleoside-diphosphate kinase: 110812351, NDPK1, NDPK2.
- GTP => GDP. GTP + H2O <=> GDP + Orthophosphate (R00335, EC 3.6.1.5). Catalysed by apyrase: 110809128, 110810648; apyrase: 110818461.
- GTP => GMP. GTP + H2O <=> GMP + Diphosphate (R00426, EC 3.6.1.9). Catalysed by ectonucleotide pyrophosphatase/phosphodiesterase family member 1/3: 110811179.
- GTP => Guanosine 3'-diphosphate 5'-triphosphate. ATP + GTP <=> AMP + Guanosine 3'-diphosphate 5'-triphosphate (R00429, EC 2.7.6.5). Catalysed by GTP pyrophosphokinase: RSH1 (110808118), CRSH (110808309), 110819889.
- Guanosine 3'-diphosphate 5'-triphosphate <=> Guanosine 3',5'-bis(diphosphate). Guanosine 3'-diphosphate 5'-triphosphate + H2O <=> Guanosine 3',5'-bis(diphosphate) + Orthophosphate (R03409, EC 3.6.1.11). Catalysed by exopolyphosphatase: 110806903.
- GTP => 3',5'-Cyclic GMP. GTP <=> 3',5'-Cyclic GMP + Diphosphate (R00434, EC 4.6.1.2). Catalysed by phytosulfokine receptor 1: PSKR1 (110823639); leucine-rich repeat receptor-like protein kinase PEPR: 110813802; guanylate cyclase: GC1 (110819196).
- GTP => P1,P4-Bis(5'-guanosyl) tetraphosphate. P1,P4-Bis(5'-guanosyl) tetraphosphate + H2O <=> GTP + GMP (R01232, EC 3.6.1.17). Catalysed by bis(5'-nucleosidyl)-tetraphosphatase: NUDX25.
- P1,P3-Bis(5'-adenosyl) triphosphate => ADP. P1,P3-Bis(5'-adenosyl) triphosphate + H2O <=> ADP + AMP (R00187, EC 3.6.1.29). Catalysed by bis(5'-adenosyl)-triphosphatase: FHIT (110811872).
- ITP => IDP. ITP + H2O <=> IDP + Orthophosphate (R00719, EC 3.6.1.5). Catalysed by apyrase: 110809128, 110810648; apyrase: 110818461.
- IDP <=> ITP. ATP + IDP <=> ADP + ITP (R00722, EC 2.7.4.6). Catalysed by nucleoside-diphosphate kinase: 110812351, NDPK1, NDPK2.
- ITP => IMP. ITP + H2O <=> IMP + Diphosphate (R00720, EC 3.6.1.66). Catalysed by XTP/dITP diphosphohydrolase: 110813996.
- IDP => IMP. IDP + H2O <=> IMP + Orthophosphate (R00961, EC 3.6.1.5). Catalysed by apyrase: 110809128, 110810648; apyrase: 110818461.
- ADP-ribose => D-Ribose 5-phosphate. ADP-ribose + H2O <=> AMP + D-Ribose 5-phosphate (R01054, EC 3.6.1.13, 3.6.1.53). Catalysed by manganese-dependent ADP-ribose/CDP-alcohol diphosphatase: 110814750; ADP-ribose/FAD diphosphatase: NUDX23 (110811796); ADP-ribose/NAD+ diphosphatase: 110808740, 110820659.
- ADP-ribose => alpha-D-Ribose 1-phosphate. ADP-ribose + H2O <=> alpha-D-Ribose 1-phosphate + AMP (R01885, EC 3.6.1.21). Catalysed by ADP-sugar diphosphatase: NUDX14 (110817583).
- alpha-D-Ribose 1-phosphate <=> D-Ribose 5-phosphate (R01057, EC 5.4.2.2). Catalysed by phosphoglucomutase: PGM (110822990), PGM3 (110823610).
- P1,P4-Bis(5'-xanthosyl) tetraphosphate => XTP. P1,P4-Bis(5'-xanthosyl) tetraphosphate + H2O <=> XTP + Xanthosine 5'-phosphate (R02805, EC 3.6.1.17). Catalysed by bis(5'-nucleosidyl)-tetraphosphatase: NUDX25.
- XTP => Xanthosine 5'-phosphate. XTP + H2O <=> Xanthosine 5'-phosphate + Diphosphate (R02720, EC 3.6.1.66). Catalysed by XTP/dITP diphosphohydrolase: 110813996.
- dIDP <=> dITP. ATP + dIDP <=> ADP + dITP (R03530, EC 2.7.4.6). Catalysed by nucleoside-diphosphate kinase: 110812351, NDPK1, NDPK2.
- dITP => 2'-Deoxyinosine 5'-phosphate. dITP + H2O <=> 2'-Deoxyinosine 5'-phosphate + Diphosphate (R03531, EC 3.6.1.66). Catalysed by XTP/dITP diphosphohydrolase: 110813996.
- 3'-AMP => Adenosine. 3'-AMP + H2O <=> Adenosine + Orthophosphate (R01562, EC 3.1.3.6). Catalysed by 5'/3'-nucleotidase: 110814077, 110818304.
- Guanosine 3'-phosphate => Guanosine. Guanosine 3'-phosphate + H2O <=> Guanosine + Orthophosphate (R02148, EC 3.1.3.6). Catalysed by 5'/3'-nucleotidase: 110814077, 110818304.
- Sulfate => Adenylyl sulfate. ATP + Sulfate <=> Diphosphate + Adenylyl sulfate (R00529, EC 2.7.7.4). Catalysed by 3'-phosphoadenosine 5'-phosphosulfate synthase: APS1 (110815868).
- Adenylyl sulfate => 3'-Phosphoadenylyl sulfate. ATP + Adenylyl sulfate <=> ADP + 3'-Phosphoadenylyl sulfate (R00509, EC 2.7.1.25). Catalysed by adenylylsulfate kinase: APK (110810423), APK3 (110814961), 110817379, APK4 (110822425); 3'-phosphoadenosine 5'-phosphosulfate synthase: APS1.

Modules complete in this genome:
- Guanine ribonucleotide biosynthesis, IMP => GDP,GTP (M00050)
- Deoxyribonucleotide biosynthesis, ADP/GDP/CDP/UDP => dATP/dGTP/dCTP/dUTP (M00053)
- PRPP biosynthesis, ribose-5P => PRPP (M00005)
